AGORA2 Clostridium tyrobutyricum UC7086: Glyoxylate and dicarboxylate metabolism
Organism: Clostridium tyrobutyricum UC7086
10 reactions and 11 genes.

reaction | equation | compartment | EC | gene rule | PMID
N,N-Dimethylformamide amidohydrolase | DMF|N,N-Dimethylmethanamide|N,N-Dimethylformamide + H2O <-> Dimethylamine + Formate | cytosol | - | B380_RS0103185 | -
Formamide hydro-lyase | Formamide <-> hydrogen cyanide + H2O | cytosol | - | B380_RS0108700 | -
Phosphoglycolate Phosphatase | 2-phosphonatoglycolate(3-) + H2O -> glycolate + phosphate | cytosol | 3.1.3.18 | B380_RS0109925 or CTK_RS13275 or B380_RS0110035 | -
Glycolate oxidase | glycolate + O2 -> glyoxylate + Hydrogen peroxide | cytosol | 1.1.3.15 | (B380_RS0109215 or B380_RS0106075) and unknown gene | -
Glycolate oxidase | glycolate + Ubiquinone-8 -> glyoxylate + Ubiquinol-8 | cytosol | 1.1.3.15 | unknown genes and (B380_RS0109215 or B380_RS0106075) | -
Glycolate oxidase | glycolate + Menaquinone 8 -> glyoxylate + Menaquinol 8 | cytosol | 1.1.3.15 | unknown genes and (B380_RS0109215 or B380_RS0106075) | -
Glycolate oxidase | 2-Demethylmenaquinone 8 + glycolate -> 2-Demethylmenaquinol 8 + glyoxylate | cytosol | 1.1.3.15 | (B380_RS0106075 or B380_RS0109215) and unknown genes | -
L(+)-tartrate dehydratase | L-tartrate -> H2O + Oxaloacetate | cytosol | 4.2.1.32 | B380_RS0113585 or B380_RS0113580 | -
tartronate semialdehyde reductase irreversible | 2-Hydroxy-3-oxopropanoate + H+ + NADH -> D-glycerate + NAD+ | cytosol | - | (B380_RS0111500 or B380_RS0104985) or (B380_RS0111500 or B380_RS0104985) | -
tartronate semialdehyde reductase, NADP | 2-Hydroxy-3-oxopropanoate + H+ + NADPH <-> D-glycerate + NADP+ | cytosol | 1.1.1.60 | (B380_RS0111500 or B380_RS0104985) or (B380_RS0104985 or B380_RS0111500) | -